LPERR08G12050 targets
Leersia perrieri, PlantRegMap

Method: promoter motif matches that lie in conserved elements or pass the FunTFBS conservation filter

Targets with a functional binding site (FunTFBS) (18):
LPERR01G12650 LPERR01G16880 LPERR01G37500 LPERR02G14720 LPERR03G05480 LPERR04G00620 LPERR05G00840 LPERR05G14640 LPERR05G16570 LPERR06G01030 LPERR07G19080 LPERR08G01650 LPERR08G04360 LPERR08G20050 LPERR10G13900 LPERR11G10980 LPERR11G16820 LPERR12G09760

Targets with a motif in a conserved element (34):
EPlLPEG00000001204, EPlLPEG00000001206, EPlLPEG00000001207, EPlLPEG00000001492, LPERR01G05310, LPERR01G14390, LPERR01G20760, LPERR01G35970, LPERR02G16450, LPERR02G21990, LPERR02G23280, LPERR02G25570, LPERR02G26730, LPERR02G31260, LPERR03G17750, LPERR03G25120, LPERR03G29270, LPERR04G08830, LPERR04G24850, LPERR05G00490, LPERR05G01920, LPERR05G02600, LPERR05G04620, LPERR07G03140, LPERR07G15850,
LPERR07G20510, LPERR08G12510, LPERR09G06260, LPERR09G15690, LPERR11G13580, LPERR11G17090, LPERR12G01560, LPERR12G03750, LPERR12G05010
